Target: A6IEE5
Organism: Rattus norvegicus (translated from human by orthology)
Identifier: A6IEE5

Regulation collected from pathway and interaction resources:
- Adam10 acts on A6IEE5 [Cellinker, IntAct; PMID 23035126, 23091066, 26686862]
- A0A8I6A9Z8 activates A6IEE5 [SIGNOR; PMID 30463011]
- E2f4 regulates transcription of A6IEE5 [HTRIdb; PMID 17531812]
- Binding partners, no direction known: A0A8I5ZPT4 [HuRI, IntAct; PMID 32296183]